# Exopolysaccharide biosynthesis - Acinetobacter bouvetii
KEGG pathway abou00543
Organism: Acinetobacter bouvetii (Prokaryotes > Bacteria > other Gammaproteobacteria > Acinetobacter)
Projected from a reference pathway through KEGG orthologs, so not all of it need apply to this organism.
Class: Metabolism > Glycan biosynthesis and metabolism

Genes
  pgaC_1 (ACBO_13070): poly-beta-1,6 N-acetyl-D-glucosamine synthase [K11936; EC 2.4.1.-]
  pgaC_2 (ACBO_22960): poly-beta-1,6 N-acetyl-D-glucosamine synthase [K11936; EC 2.4.1.-]
  ACBO_22950: hypothetical protein [K11937]
  ACBO_00750: hypothetical protein [K00640; EC 2.3.1.30]
  cysE (ACBO_13470): serine acetyltransferase [K00640; EC 2.3.1.30]
